A KEGG organism pathway
Organism: Capricornis sumatraensis (Sumatran serow) (Eukaryotes > Animals > Mammals > Artiodactyla)
Projected from a reference pathway through KEGG orthologs, so not all of it need apply to this organism.

Reaction sequence 1:
1. [Protein]-L-serine => (Xyl)1 (Ser)1. UDP-D-xylose + [Protein]-L-serine <=> UDP + G00154 (R05925, EC 2.4.2.26). Catalysed by protein xylosyltransferase: XYLT1 (138076576), XYLT2 (138083156).
2. (Xyl)1 (Ser)1 => (Gal)1 (Xyl)1 (Ser)1. UDP-D-galactose + G00154 <=> UDP + G00155 (R05926, EC 2.4.1.133). Catalysed by xylosylprotein 4-beta-galactosyltransferase: B4GALT7 (138086018).
3. (Gal)1 (Xyl)1 (Ser)1 => (Gal)2 (Xyl)1 (Ser)1. UDP-D-galactose + G00155 <=> UDP + G00156 (R05927, EC 2.4.1.134). Catalysed by galactosylxylosylprotein 3-beta-galactosyltransferase: B3GALT6 (138090776).
4. (Gal)2 (Xyl)1 (Ser)1 => (Gal)2 (GlcA)1 (Xyl)1 (Ser)1. UDP-D-glucuronate + G00156 <=> UDP + G00157 (R05928, EC 2.4.1.135). Catalysed by galactosylgalactosylxylosylprotein 3-beta-glucuronosyltransferase 3: B3GAT3 (138083180).

Reaction sequence 2:
1. (Gal)2 (GlcA)1 (Xyl)1 (Ser)1 => (Gal)2 (GalNAc)1 (GlcA)1 (Xyl)1 (Ser)1. UDP-N-acetyl-D-galactosamine + G00157 <=> UDP + G00158 (R05929, EC 2.4.1.174). Catalysed by chondroitin sulfate N-acetylgalactosaminyltransferase 1/2: CSGALNACT1 (138078218), CSGALNACT2 (138087342).
2. (Gal)2 (GalNAc)1 (GlcA)1 (Xyl)1 (Ser)1 => (Gal)2 (GalNAc)1 (GlcA)2 (Xyl)1 (Ser)1. UDP-D-glucuronate + G00158 <=> UDP + G00159 (R05931, EC 2.4.1.226). Catalysed by chondroitin polymerizing factor: CHPF (138075874); chondroitin polymerizing factor 2: CHPF2 (138080258); chondroitin sulfate synthase: CHSY3 (138085864), CHSY1 (138095139).
3. (Gal)2 (GalNAc)1 (GlcA)2 (Xyl)1 (Ser)1 => (Gal)2 (GalNAc)2 (GlcA)2 (Xyl)1 (Ser)1. UDP-N-acetyl-D-galactosamine + G00159 <=> UDP + G00160 (R05932, EC 2.4.1.175). Catalysed by chondroitin polymerizing factor: CHPF; chondroitin sulfate synthase: CHSY3, CHSY1.

Further reactions:
- Chondroitin <=> Dermatan (R04104, EC 5.1.3.19). Catalysed by chondroitin-glucuronate 5-epimerase: DSE (138089657), DSEL (138097432).

Other genes on the map:
- CHST11 (138079024): chondroitin 4-sulfotransferase 11 [K01017; EC 2.8.2.5]
- CHST3 (138086903): chondroitin 6-sulfotransferase 3 [K01020; EC 2.8.2.17]
- UST (138089626): dermatan/chondrotin sulfate uronyl 2-O-sulfotransferase UST [K03193; EC 2.8.2.-]
- CHST12 (138076781): chondroitin 4-sulfotransferase 12 [K04742; EC 2.8.2.5]
- CHST7 (138071392): chondroitin 6-sulfotransferase 7 [K04743; EC 2.8.2.17]
- CHST13 (138087226): chondroitin 4-sulfotransferase 13 [K07779; EC 2.8.2.5]
- CHST14 (138073829): dermatan 4-sulfotransferase 1 [K08105; EC 2.8.2.35]
- CHST15 (138070151): N-acetylgalactosamine 4-sulfate 6-O-sulfotransferase [K08106; EC 2.8.2.33]

The pathway described above: Glycosaminoglycan biosynthesis - chondroitin sulfate / dermatan sulfate - Capricornis sumatraensis (Sumatran serow)
KEGG pathway csum00532
Class: Metabolism > Glycan biosynthesis and metabolism

Modules complete in this genome:
- Glycosaminoglycan biosynthesis, linkage tetrasaccharide (M00057)
- Glycosaminoglycan biosynthesis, chondroitin sulfate backbone (M00058)
